# Nitrogen metabolism - Leucobacter insecticola
KEGG pathway lins00910
Organism: Leucobacter insecticola (Prokaryotes > Bacteria > Actinomycetota > Leucobacter)
The steps and any description are KEGG's general ones. This genome's genes are matched to them by orthology.
Class: Metabolism > Energy metabolism

The biological process of the nitrogen cycle is a complex interplay among many microorganisms catalyzing different reactions, where nitrogen is found in various oxidation states ranging from +5 in nitrate to -3 in ammonia. The core nitrogen cycle involves four reduction pathways and two oxidation pathways. Nitrogen fixation is the process of reducing atmospheric molecular nitrogen to ammonia, a biologically useful reduced form incorporated into amino acids and other vital compounds. The ability of fixing atmospheric nitrogen by the nitrogenase enzyme complex is present in restricted prokaryotes (diazotrophs). The other reduction pathways are assimilatory nitrate reduction and dissimilatory nitrate reduction both for conversion to ammonia, and denitrification. Denitrification is a respiration in which nitrate or nitrite is reduced as a terminal electron acceptor under low oxygen or anoxic conditions, producing gaseous nitrogen compounds (N2, NO and N2O) to the atmosphere. The two oxidation pathways are nitrification and anaerobic ammonium oxidation (anammox). Nitrification is the oxidation of ammonia (NH3) with oxygen into nitrite followed by the oxidation of nitrite into nitrate. The first step is performed by ammonia-oxidizing microorganisms (e.g., Nitrosomonas and Nitrosococcus) and the second step by nitrite-oxidizing microorganisms (e.g., Nitrobacter). Anammox is a biochemical process of oxidizing ammonium (NH4+) into dinitrogen gas (N2) using nitrite as an electron acceptor. It occurs in the anammoxosome, a membrane bound compartment inside the cytoplasm, of anammox bacteria (e.g., Planctomycetes).

[Reactions]
* Ammonia => L-Glutamine. ATP + L-Glutamate + Ammonia <=> ADP + Orthophosphate + L-Glutamine (R00253, EC 6.3.1.2). Catalysed by glutamine synthetase: G7067_12870, glnA (G7067_09415).
* L-Glutamate <=> Ammonia. L-Glutamate + NADP+ + H2O <=> 2-Oxoglutarate + Ammonia + NADPH + H+ (R00248, EC 1.4.1.13, 1.4.1.4). Catalysed by glutamate dehydrogenase (NADP+): gdhA (G7067_00450); glutamate synthase (NADPH) small chain: G7067_08650.
* L-Glutamine => L-Glutamate. 2 L-Glutamate + NADP+ <=> L-Glutamine + 2-Oxoglutarate + NADPH + H+ (R00114, EC 1.4.1.13). Catalysed by glutamate synthase (NADPH) small chain: G7067_08650.
* CO2 => HCO3-. HCO3- + H+ <=> CO2 + H2O (R10092, EC 4.2.1.1). Catalysed by carbonic anhydrase: G7067_13475.
* 2-Nitropropane => Nitrite. Ethylnitronate + Oxygen + Reduced FMN <=> Acetaldehyde + Nitrite + FMN + H2O (R00025, EC 1.13.12.16). Catalysed by nitronate monooxygenase: G7067_10095.

[Compounds on the reference map, across all species]
Oxygen; CO2; Ammonia; L-Glutamate; Formate; L-Glutamine; Nitrite; Carbamoyl phosphate; Hydroxylamine; Nitrate; HCO3-; Formamide; Nitric oxide; Nitrogen; Nitrile; Nitrous oxide; Cyanate; Carbamate; Hydrazine; Nitroalkane

[Related pathways]
* Arginine biosynthesis; Alanine, aspartate and glutamate metabolism; Cyanoamino acid metabolism; Glyoxylate and dicarboxylate metabolism; Methane metabolism; Other carbon fixation pathways
